Organism: Olea europaea
Source: MapMan bin assignment (PLAZA 5.0)

Genes assigned to this bin (2):
- Oeu004628.2
- Oeu052505.1

MapMan bin: RNA processing > pre-mRNA splicing > U2-type-intron-specific major spliceosome > U5 small nuclear ribonucleoprotein particle (snRNP) > protein factor (U5-15kDa/YLS8)
Identifier: 16.2.1.4.1
Parent bin: RNA processing > pre-mRNA splicing > U2-type-intron-specific major spliceosome > U5 small nuclear ribonucleoprotein particle (snRNP)
